One subsystem of AGORA2 Salmonella bongori BCW 1556, a genome-scale metabolic model of Salmonella bongori BCW 1556, version 2.01: 27 reactions and 29 genes.

1. 5-dehydro-D-gluconate reductase, EC 1.1.1.69
   5-Dehydro-D-gluconate + H+ + NADPH ⇌ D-gluconate + NADP+  (cytosol)
   Genes: AJK17_RS03900

2. gluconokinase, EC 2.7.1.12
   ATP + D-gluconate → 6-Phospho-D-gluconate + ADP + H+  (cytosol)
   Genes: AJK17_RS01220 or AJK17_RS03910

3. 6-phosphogluconate dehydratase, EC 4.2.1.12
   6-Phospho-D-gluconate → 2-Dehydro-3-deoxy-D-gluconate 6-phosphate + H2O  (cytosol)
   Genes: AJK17_RS04855

4. 2-dehydro-3-deoxy-phosphogluconate aldolase, EC 4.1.2.14
   2-Dehydro-3-deoxy-D-gluconate 6-phosphate → Glyceraldehyde 3-phosphate + Pyruvate  (cytosol)

5. 2-Deoxy-D-ribose-5-phosphate acetaldehyde-lyase, EC 4.1.2.4
   2-deoxy-D-ribose 5-phosphate(2-) ⇌ Acetaldehyde + Glyceraldehyde 3-phosphate  (cytosol)
   Genes: AJK17_RS16735

6. Transaldolase, EC 2.2.1.2
   Glyceraldehyde 3-phosphate + Sedoheptulose 7-phosphate ⇌ D-Erythrose 4-phosphate + D-Fructose 6-phosphate  (cytosol)
   Genes: AJK17_RS19255 or AJK17_RS07085 or AJK17_RS16410

7. Sedoheptulose 1,7-bisphosphate D-glyceraldehyde-3-phosphate-lyase, EC 4.1.2.13
   Sedoheptulose 1,7-bisphosphate ⇌ Dihydroxyacetone phosphate + D-Erythrose 4-phosphate  (cytosol)
   Genes: AJK17_RS13280 or AJK17_RS09750

8. Transketolase, EC 2.2.1.1
   D-Erythrose 4-phosphate + D-xylulose 5-phosphate(2-) ⇌ D-Fructose 6-phosphate + Glyceraldehyde 3-phosphate  (cytosol)
   Genes: (AJK17_RS13200 or AJK17_RS17615 or AJK17_RS19250) or AJK17_RS05595 or AJK17_RS05590

9. Transketolase, EC 2.2.1.1
   alpha-D-Ribose 5-phosphate + D-xylulose 5-phosphate(2-) ⇌ Glyceraldehyde 3-phosphate + Sedoheptulose 7-phosphate  (cytosol)
   Genes: (AJK17_RS13200 or AJK17_RS19250 or AJK17_RS17615) or AJK17_RS05595 or AJK17_RS05590

10. ATPSedoheptulose 7-phosphate 1-phosphotransferase, EC 2.7.1.11
   ATP + Sedoheptulose 7-phosphate → ADP + H+ + Sedoheptulose 1,7-bisphosphate  (cytosol)
   Genes: AJK17_RS06920

11. Phosphogluconate Dehydrogenase, EC 1.1.1.351, 1.1.1.44
   6-Phospho-D-gluconate + NADP+ → CO2 + NADPH + D-ribulose 5-phosphate(2-)  (cytosol)
   Genes: AJK17_RS09980

12. Ribulose 5-Phosphate 3-Epimerase, EC 5.1.3.1
   D-ribulose 5-phosphate(2-) ⇌ D-xylulose 5-phosphate(2-)  (cytosol)
   Genes: AJK17_RS17970 or AJK17_RS13195

13. Ribose-5-Phosphate Isomerase, EC 5.3.1.6
   alpha-D-Ribose 5-phosphate ⇌ D-ribulose 5-phosphate(2-)  (cytosol)
   Genes: AJK17_RS13365

14. phosphogluconate dehydrogenase, NAD-dependent
   6-Phospho-D-gluconate + NAD+ → CO2 + NADH + D-ribulose 5-phosphate(2-)  (cytosol)
   Genes: AJK17_RS09980

15. Deoxyribokinase, EC 2.7.1.15
   ATP + 2-deoxy-D-ribose → 2-deoxy-D-ribose 5-phosphate(2-) + ADP + H+  (cytosol)
   Genes: AJK17_RS08650 or AJK17_RS12810 or AJK17_RS14730

16. 2-Deoxy-D-Ribose 1-Phosphate 1, 5-Phosphomutase Ec:5.4.2.7
   2-Deoxy-D-ribose 1-phosphate ⇌ 2-deoxy-D-ribose 5-phosphate(2-)  (cytosol)
   Genes: AJK17_RS16745

17. beta-D-Glucose-6-phosphateNADP+ 1-oxoreductase, EC 1.1.1.49
   beta-D-glucose 6-phosphate + NADP+ ⇌ 6-phospho-D-glucono-1,5-lactone + H+ + NADPH  (cytosol)
   Genes: AJK17_RS04850

18. glucose 6-phosphate dehydrogenase
   D-Glucose 6-phosphate + NADP+ → 6-phospho-D-glucono-1,5-lactone + H+ + NADPH  (cytosol)
   Genes: AJK17_RS04850

19. Glucose dehydrogenase (ubiquinone-8 as acceptor), periplasmatic
   D-glucose [periplasm] + H2O [periplasm] + Ubiquinone-8 [cytosol] → D-gluconate [periplasm] + H+ [periplasm] + Ubiquinol-8 [cytosol]

20. L-idonate 5-dehydrogenase, EC 1.1.1.264
   5-Dehydro-D-gluconate + H+ + NADH ⇌ L-Idonate + NAD+  (cytosol)
   Genes: AJK17_RS03905

21. L-indonate 5-dehydrogenase (NADP), EC 1.1.1.264
   5-Dehydro-D-gluconate + H+ + NADPH → L-Idonate + NADP+  (cytosol)
   Genes: AJK17_RS03905

22. Phosphopentomutase, EC 5.4.2.-, 5.4.2.2, 5.4.2.7
   alpha-D-Ribose 1-phosphate ⇌ alpha-D-Ribose 5-phosphate  (cytosol)
   Genes: AJK17_RS16745

23. Phosphoribosylpyrophosphate Synthetase, EC 2.7.6.1
   ATP + alpha-D-Ribose 5-phosphate ⇌ AMP + H+ + 5-Phospho-alpha-D-ribose 1-diphosphate  (cytosol)
   Genes: AJK17_RS06270

24. Ribokinase, EC 2.7.1.15
   ATP + D-ribose → ADP + H+ + alpha-D-Ribose 5-phosphate  (cytosol)
   Genes: AJK17_RS08650 or AJK17_RS14730 or AJK17_RS12810

25. D-Ribulokinase, EC 2.7.1.47
   ATP + D-ribulose → ADP + H+ + D-ribulose 5-phosphate(2-)  (cytosol)
   Genes: AJK17_RS10270

26. L-ribulokinase (L-ribulose), EC 2.7.1.16
   ATP + L-Ribulose → ADP + H+ + L-Ribulose 5-phosphate  (cytosol)
   Genes: AJK17_RS10270

27. Xylulokinase, EC 2.7.1.17
   ATP + D-xylulose → ADP + H+ + D-xylulose 5-phosphate(2-)  (cytosol)
   Genes: AJK17_RS00560

Subsystem: Pentose phosphate pathway